Lipoic acid metabolism in Vagococcus vulneris
Subsystem of 1977869.3 (emmamglass/ProbioticsAndWomensHealth), a genome-scale metabolic model of Vagococcus vulneris. It holds 3 reactions and 3 genes.
The model file names no subsystems; reactions are grouped by the subsystem or pathway that their identifiers have in BiGG, VMH, KEGG or MetaCyc, so a group may be only a fragment of its pathway.
The model names genes by KEGG entries, such as bdo:EL88_08185. These are probably homologs, not this organism's own genes.

reaction | equation | compartment | EC | gene rule | PMID
rxn07580_c: octanoyl-[acp]:protein N6-octanoyltransferase | Apoprotein + Octanoyl-ACP <=> Protein N6-(octanoyl)lysine + H+ + ACP | cytosol | 2.3.1.181 | bdo:EL88_08185 | -
rxn15699_c: ATP:lipoate adenylyltransferase | ATP + (R)-Lipoic acid => PPi + Lipoyl-AMP | cytosol | 2.7.7.63 | ehr:EHR_13415 or vpi:BW732_08580 | -
rxn07585_c: rxn07585 | Lipoyl-AMP + Apoprotein <=> Protein N6-(lipoyl)lysine + AMP + 2 H+ | cytosol | 2.7.7.63 | ehr:EHR_13415 or vpi:BW732_08580 | -

Genes: bdo:EL88_08185, ehr:EHR_13415, vpi:BW732_08580